A KEGG organism pathway
Organism: Prunus mume (Japanese apricot) (Eukaryotes > Plants > Eudicots > Rose family)
Genes are placed on KEGG's reference pathway by orthology. The organism may not use every step.

[Reactions]
- 2-Oxo-3-hydroxy-4-phosphobutanoate <=> O-Phospho-4-hydroxy-L-threonine. O-Phospho-4-hydroxy-L-threonine + 2-Oxoglutarate <=> 2-Oxo-3-hydroxy-4-phosphobutanoate + L-Glutamate (R05085, EC 2.6.1.52). Catalysed by phosphoserine aminotransferase: PSAT (103340343).
- Pyridoxine phosphate => Pyridoxal phosphate. Pyridoxine phosphate + Oxygen <=> Hydrogen peroxide + Pyridoxal phosphate (R00278, EC 1.4.3.5). Catalysed by pyridoxamine 5'-phosphate oxidase: 103332181; pyridoxal 5'-phosphate synthase / NAD(P)H-hydrate epimerase: 103319600.
- D-Ribose 5-phosphate + D-Glyceraldehyde 3-phosphate + L-Glutamine => Pyridoxal phosphate. D-Ribose 5-phosphate + D-Glyceraldehyde 3-phosphate + L-Glutamine <=> Pyridoxal phosphate + L-Glutamate + 3 H2O + Orthophosphate (R10089, EC 4.3.3.6). Catalysed by pyridoxal 5'-phosphate synthase pdxS subunit: 103320878, PDX1.2 (103327929), RSR4 (103341908); pyridoxal 5'-phosphate synthase pdxT subunit: PDX2 (103325150).
- O-Phospho-4-hydroxy-L-threonine => 4-Hydroxy-L-threonine. O-Phospho-4-hydroxy-L-threonine + H2O <=> 4-Hydroxy-L-threonine + Orthophosphate (R05086, EC 4.2.3.1). Catalysed by threonine synthase: 103327660.
- Pyridoxine <=> Pyridoxal. Pyridoxine + NADP+ <=> Pyridoxal + NADPH + H+ (R01708, EC 1.1.1.65). Catalysed by pyridoxine 4-dehydrogenase: PLR1 (103333588).
- Pyridoxal => Pyridoxal phosphate. ATP + Pyridoxal <=> ADP + Pyridoxal phosphate (R00174, EC 2.7.1.35). Catalysed by pyridoxine kinase: SOS4 (103328612).
- Pyridoxal phosphate => Pyridoxal. Pyridoxal phosphate + H2O <=> Pyridoxal + Orthophosphate (R00173, EC 3.1.3.74). Catalysed by pyridoxal phosphate phosphatase PHOSPHO2: 103320541, 103327727, 103327728, 103340755.
- Pyridoxine <=> Pyridoxal. Pyridoxine + Oxygen <=> Pyridoxal + Hydrogen peroxide (R01711, EC 1.4.3.5). Catalysed by pyridoxamine 5'-phosphate oxidase: 103332181; pyridoxal 5'-phosphate synthase / NAD(P)H-hydrate epimerase: 103319600.
- Pyridoxine => Pyridoxine phosphate. ATP + Pyridoxine <=> ADP + Pyridoxine phosphate (R01909, EC 2.7.1.35). Catalysed by pyridoxine kinase: SOS4.
- Pyridoxine phosphate => Pyridoxine. Pyridoxine + Orthophosphate <=> Pyridoxine phosphate + H2O (R01911, EC 3.1.3.74). Catalysed by pyridoxal phosphate phosphatase PHOSPHO2: 103320541, 103327727, 103327728, 103340755.
- Pyridoxamine phosphate => Pyridoxal phosphate. Pyridoxamine phosphate + H2O + Oxygen <=> Pyridoxal phosphate + Ammonia + Hydrogen peroxide (R00277, EC 1.4.3.5). Catalysed by pyridoxamine 5'-phosphate oxidase: 103332181; pyridoxal 5'-phosphate synthase / NAD(P)H-hydrate epimerase: 103319600.
- Pyridoxamine <=> Pyridoxal. Pyridoxamine + H2O + Oxygen <=> Pyridoxal + Ammonia + Hydrogen peroxide (R01710, EC 1.4.3.5). Catalysed by pyridoxamine 5'-phosphate oxidase: 103332181; pyridoxal 5'-phosphate synthase / NAD(P)H-hydrate epimerase: 103319600.
- Pyridoxamine => Pyridoxamine phosphate. ATP + Pyridoxamine <=> ADP + Pyridoxamine phosphate (R02493, EC 2.7.1.35). Catalysed by pyridoxine kinase: SOS4.
- Pyridoxamine phosphate => Pyridoxamine. Pyridoxamine + Orthophosphate <=> Pyridoxamine phosphate + H2O (R02494, EC 3.1.3.74). Catalysed by pyridoxal phosphate phosphatase PHOSPHO2: 103320541, 103327727, 103327728, 103340755.

The pathway described above: Vitamin B6 metabolism - Prunus mume (Japanese apricot)
KEGG pathway pmum00750
Class: Metabolism > Metabolism of cofactors and vitamins

[Modules complete in this genome]
- Pyridoxal phosphate biosynthesis, R5P + glyceraldehyde-3P + glutamine => pyridoxal-P (M00916)
